UMP biosynthesis via salvage pathway in Haplochromis burtoni

Class: Pyrimidine metabolism. Proteins placed by automatic annotation (unreviewed entries).

Sub-pathway: UMP from uridine
Step 1 of 1: uridine/cytidine kinase (EC 2.7.1.48). Genes: ENSHBUG00000000907.1 (A0A3Q2UZD3), ENSHBUG00000011175.1 (A0A3Q2WP14), ENSHBUG00000014681.1 (A0A3Q2WVI8), ENSHBUG00000021310.1 (A0A3Q2X5D1), ENSHBUG00000011027.1 (A0A3Q3BYW5)
  uridine + ATP = UMP + ADP + H(+) [RHEA:16825]
  cytidine + ATP = CMP + ADP + H(+) [RHEA:24674]
Step 1 of 1: uridine/cytidine kinase (EC 2.7.1.48). Genes: ENSHBUG00000008388.1 (A0A3Q2V746), ENSHBUG00000000907.1 (A0A3Q2WEB5), ENSHBUG00000021310.1 (A0A3Q2X365)
  cytidine + ATP = CMP + ADP + H(+) [RHEA:24674]
  uridine + ATP = UMP + ADP + H(+) [RHEA:16825]

Sub-pathway: uracil from uridine (phosphorylase route)
Step 1 of 1: uridine phosphorylase (EC 2.4.2.3); pyrimidine-nucleoside phosphorylase (EC 2.4.2.2). Genes: ENSHBUG00000003922.1 (A0A3Q2UXN6), ENSHBUG00000016196.1 (A0A3Q2WWS6)
  uridine + phosphate = alpha-D-ribose 1-phosphate + uracil [RHEA:24388]
